One subsystem of AGORA2 Enterococcus sp C1, a genome-scale metabolic model of Enterococcus sp C1, version 2.01: 13 reactions and 17 genes.

1. aspartate kinase, irreversible
   L-aspartate + ATP -> 4-Phospho-L-aspartate + ADP  (cytosol)
   Genes: YS9_RS02680

2. aspartate-semialdehyde dehydrogenase, EC 1.2.1.11
   L-Aspartate 4-semialdehyde + Nicotinamide adenine dinucleotide phosphate + hydrogenphosphate <-> 4-Phospho-L-aspartate + proton + Nicotinamide adenine dinucleotide phosphate - reduced  (cytosol)
   Genes: YS9_RS11245

3. glycine cleavage complex, EC 2.1.2.10
   S-Aminomethyldihydrolipoylprotein + 5,6,7,8-Tetrahydrofolate -> Dihydrolipolprotein + 5,10-Methylenetetrahydrofolate + Ammonium  (cytosol)
   Genes: YS9_RS08350 and unknown gene

4. glycine-cleavage complex, EC 1.8.1.4
   Dihydrolipolprotein + Nicotinamide adenine dinucleotide -> proton + Lipoylprotein + Nicotinamide adenine dinucleotide - reduced  (cytosol)
   Genes: (YS9_RS08350 and unknown genes and YS9_RS08350)

5. Glycine Hydroxymethyltransferase, Reversible, EC 2.1.2.1
   L-serine + 5,6,7,8-Tetrahydrofolate <-> Glycine + Water + 5,10-Methylenetetrahydrofolate  (cytosol)
   Genes: YS9_RS08285

6. homoserine dehydrogenase (NADH), EC 1.1.1.3
   L-homoserine + Nicotinamide adenine dinucleotide <-> L-Aspartate 4-semialdehyde + proton + Nicotinamide adenine dinucleotide - reduced  (cytosol)
   Genes: YS9_RS05550

7. homoserine dehydrogenase (NADPH), EC 1.1.1.3
   L-homoserine + Nicotinamide adenine dinucleotide phosphate <-> L-Aspartate 4-semialdehyde + proton + Nicotinamide adenine dinucleotide phosphate - reduced  (cytosol)
   Genes: YS9_RS05550

8. homoserine kinase, EC 2.7.1.39
   ATP + L-homoserine -> ADP + proton + O-phosphonato-L-homoserine(2-)  (cytosol)
   Genes: YS9_RS05540

9. Threonine Synthase, EC 4.2.3.1
   Water + O-phosphonato-L-homoserine(2-) -> hydrogenphosphate + L-threonine  (cytosol)
   Genes: YS9_RS05545

10. L-Threonine Deaminase, EC 4.3.1.19
   L-threonine -> 2-Oxobutanoate + Ammonium  (cytosol)
   Genes: YS9_RS15080 or YS9_RS13335

11. 3-Phospho-D-glycerateNAD+ 2-oxidoreductase, EC 1.1.1.95
   3-Phospho-D-glycerate + Nicotinamide adenine dinucleotide <-> 3-phosphonatooxypyruvate(3-) + proton + Nicotinamide adenine dinucleotide - reduced  (cytosol)
   Genes: YS9_RS10210 or YS9_RS12575 or YS9_RS08970 or YS9_RS07210 or YS9_RS11725 or YS9_RS11215

12. Phosphoserine Transaminase, EC 2.6.1.52
   3-phosphonatooxypyruvate(3-) + L-glutamate -> 2-Oxoglutarate + O-Phospho-L-serine  (cytosol)
   Genes: YS9_RS11210

13. serine-pyruvate aminotransferase, EC 2.6.1.51
   Pyruvate + L-serine <-> L-alanine + 3-hydroxypyruvate  (cytosol)
   Genes: YS9_RS07980 and YS9_RS07980

Genes: YS9_RS11245, YS9_RS02680, YS9_RS08350, YS9_RS08285, YS9_RS05550, YS9_RS05540, YS9_RS10210, YS9_RS12575, YS9_RS08970, YS9_RS07210, YS9_RS11725, YS9_RS11215, YS9_RS11210, YS9_RS07980, YS9_RS15080, YS9_RS13335, YS9_RS05545

Subsystem: Glycine, serine, alanine, and threonine metabolism